Lipid A biosynthesis in Runella slithyformis DSM 19594

Genome GCF_000218895.1 (Bacteroidota); 9 of 9 orthologous groups present.

- LpxA, Acyl-[acyl carrier protein]--UDP-N-acetylglucosamine O-acyltransferase (COG1043; EC 2.3.1.129): RUNSL_RS04175 (WP_013926598.1, 267 aa), RUNSL_RS07735 (WP_013927314.1, 217 aa)
  a (3R)-hydroxyacyl-[ACP] + UDP-N-acetyl-alpha-D-glucosamine = a UDP-3-O-[(3R)-3-hydroxyacyl]-N-acetyl-alpha-D-glucosamine + holo-[ACP]
- LpxC, UDP-3-O-acyl-N-acetylglucosamine deacetylase (COG0774; EC 3.5.1.108): RUNSL_RS04170 (WP_041342200.1, 463 aa)
  a UDP-3-O-[(3R)-3-hydroxyacyl]-N-acetyl-alpha-D-glucosamine + H2O = a UDP-3-O-[(3R)-3-hydroxyacyl]-alpha-D-glucosamine + acetate
- LpxD, UDP-3-O-[3-hydroxymyristoyl] glucosamine N-acyltransferase (COG1044; EC 2.3.1.191): RUNSL_RS04165 (WP_013926596.1, 344 aa)
  a UDP-3-O-[(3R)-3-hydroxyacyl]-alpha-D-glucosamine + a (3R)-hydroxyacyl-[ACP] = a UDP-2-N,3-O-bis[(3R)-3-hydroxyacyl]-alpha-D-glucosamine + holo-[ACP] + H(+)
- LpxB, Lipid A disaccharide synthetase (COG0763; EC 2.4.1.182): RUNSL_RS16980 (WP_041343350.1, 375 aa)
  a lipid X + a UDP-2-N,3-O-bis[(3R)-3-hydroxyacyl]-alpha-D-glucosamine = a lipid A disaccharide + UDP + H(+)
- LpxK, Tetraacyldisaccharide-1-P 4'-kinase (Lipid A 4'-kinase) (COG1663; EC 2.7.1.130): RUNSL_RS19475 (WP_013929632.1, 351 aa)
  a lipid A disaccharide + ATP = a lipid IVA + ADP + H(+)
- KdsA, 3-deoxy-D-manno-octulosonic acid (KDO) 8-phosphate synthase (COG2877; EC 2.5.1.55): RUNSL_RS22030 (WP_013930112.1, 283 aa)
  D-arabinose 5-phosphate + phosphoenolpyruvate + H2O = 3-deoxy-alpha-D-manno-2-octulosonate-8-phosphate + phosphate
- KdsB, CMP-2-keto-3-deoxyoctulosonic acid synthetase (COG1212; EC 2.7.7.38): RUNSL_RS18060 (WP_013929345.1, 262 aa)
  3-deoxy-alpha-D-manno-oct-2-ulosonate + CTP = CMP-3-deoxy-beta-D-manno-octulosonate + diphosphate
- KdtA, 3-deoxy-D-manno-octulosonic-acid transferase (COG1519; EC 2.4.99.12;EC 2.4.99.13): RUNSL_RS14215 (WP_013928590.1, 456 aa)
  a lipid IVA + CMP-3-deoxy-beta-D-manno-octulosonate = an alpha-Kdo-(2->6)-lipid IVA + CMP + H(+); an alpha-Kdo-(2->6)-lipid IVA + CMP-3-deoxy-beta-D-manno-octulosonate = an alpha-Kdo-(2->4)-alpha-Kdo-(2->6)-lipid IVA + CMP + H(+)
- LpxP, Palmitoleoyl-ACP: Kdo2-lipid-IV acyltransferase (COG1560; EC 2.3.1.242): RUNSL_RS11695 (WP_013928094.1, 369 aa), RUNSL_RS26050 (WP_013930882.1, 285 aa)
  (9Z)-hexadecenoyl-[ACP] + alpha-Kdo-(2->4)-alpha-Kdo-(2->6)-lipid IVA (E. coli) = (9Z)-hexadecenoyl-(Kdo)2-lipid IVA (E. coli) + holo-[ACP]
